Teichoic acid biosynthesis - Candidatus Planktophila sulfonica
KEGG pathway psuf00552
Organism: Candidatus Planktophila sulfonica (Prokaryotes > Bacteria > Actinomycetota > Planktophila)
Genes are placed on KEGG's reference pathway by orthology. The organism may not use every step.
Class: Metabolism > Glycan biosynthesis and metabolism

Teichoic acids (TAs) are a class of cell surface glycopolymers found in the cell wall of Gram-positive bacteria. They are anionic polymers consisting of glycerol phosphate (GroP) or ribitol phosphate (RboP) repeat units linked by phosphodiester bonds. There are two types of teichoic acids: wall teichoic acid (WTA), which is attached to peptidoglycan by a disaccharide linkage unit, and lipoteichoic acid (LTA), which is attached to the plasma membrane by the Glc-DAG anchor. The repat units of both WTA and LTA may further be modified by glycosyl residues and/or D-alanine esters, generating structural variations.

Reactions
* di-trans,poly-cis-Undecaprenyl diphosphate => di-trans,poly-cis-Undecaprenyl phosphate. di-trans,poly-cis-Undecaprenyl diphosphate + H2O <=> di-trans,poly-cis-Undecaprenyl phosphate + Orthophosphate (R05627, EC 3.6.1.27). Catalysed by undecaprenyl-diphosphatase: A1sIA56_02495.
* UDP-N-acetyl-D-glucosamine + di-trans,poly-cis-Undecaprenyl phosphate => N-Acetyl-alpha-D-glucosaminyl-diphospho-ditrans,octacis-undecaprenol. UDP-N-acetyl-D-glucosamine + di-trans,poly-cis-Undecaprenyl phosphate <=> N-Acetyl-alpha-D-glucosaminyl-diphospho-ditrans,octacis-undecaprenol + UMP (R12859, EC 2.7.8.33). Catalysed by UDP-GlcNAc:undecaprenyl-phosphate/decaprenyl-phosphate GlcNAc-1-phosphate transferase: A1sIA56_01245, A1sIA56_06240.
